AGORA2 Corynebacterium tuberculostearicum SK141: Glutamate metabolism
Organism: Corynebacterium tuberculostearicum SK141
6 reactions and 6 genes.

- D-Glutamate ⇌ L-glutamate in the cytosol. glutamate racemase (EC 5.1.1.3), encoded by 553206.4.629.peg. MetaNetX MNXR31606.
- ATP + L-glutamate + Ammonium → ADP + L-glutamine + H+ + phosphate in the cytosol. Glutamine Synthetase (EC 6.3.1.2), encoded by 553206.4.1134_18.peg or 553206.4.1149_18.peg. Rhea 16172; KEGG R00253; MetaNetX MNXR100024.
- L-glutamine + H2O → L-glutamate + Ammonium in the cytosol. glutaminase (EC 1.4.1.13, 1.4.7.1, 3.5.1.2, 3.5.1.38, 4.3.3.6, 6.3.4.2, 6.3.5.2, 6.3.5.4, 6.3.5.5), encoded by 553206.4.609.peg. Rhea 15892; KEGG R00256; MetaNetX MNXR100030.
- L-glutamate + H2O + NADP+ ⇌ 2-Oxoglutarate + H+ + NADPH + Ammonium in the cytosol. glutamate dehydrogenase (NADP) (EC 1.4.1.4), encoded by 553206.4.1559_8.peg. MetaNetX MNXR82980.
- 1-Pyrroline-5-carboxylate + 2 H2O + NAD+ → L-glutamate + H+ + NADH in the cytosol. 1-pyrroline-5-carboxylate dehydrogenase (EC 1.5.1.12), encoded by g.2253.peg.530. MetaNetX MNXR69619.
- L-Glutamate 5-semialdehyde + H2O + NAD+ → L-glutamate + 2 H+ + NADH in the cytosol. 1-pyrroline-5-carboxylate dehydrogenase (EC 1.5.1.12), encoded by g.2253.peg.530. MetaNetX MNXR32297.

Genes: 553206.4.1134_18.peg, 553206.4.1149_18.peg, 553206.4.1559_8.peg, 553206.4.609.peg, 553206.4.629.peg, g.2253.peg.530